# Phenylalanine metabolism - Aggregatibacter sp. oral taxon 513
KEGG pathway agj00360
Organism: Aggregatibacter sp. oral taxon 513 (Prokaryotes > Bacteria > other Gammaproteobacteria > Aggregatibacter)
The steps and any description are KEGG's general ones. This genome's genes are matched to them by orthology.
Class: Metabolism > Amino acid metabolism

[Reactions]
  Phenylpyruvate <=> L-Phenylalanine. L-Phenylalanine + 2-Oxoglutarate <=> Phenylpyruvate + L-Glutamate (R00694, EC 2.6.1.1, 2.6.1.9). Catalysed by aspartate aminotransferase: J5A60_04715; histidinol-phosphate aminotransferase: J5A60_06320.
